RNA biosynthesis > RNA polymerase II-dependent transcription > transcription co-activation > TFIId complex > TATA-box-binding component
Citrus clementina, MapMan bin assignment (PLAZA 5.0)

Identifier: 15.3.4.2.1
Parent bin: RNA biosynthesis > RNA polymerase II-dependent transcription > transcription co-activation > TFIId complex

Genes assigned to this bin (2):
- LOC18046912 (TATA-box-binding protein 2)
- LOC18045376 (TATA-box-binding protein 2)
